MapMan bin: Phytohormone action > gibberellin > modification and degradation > gibberellin modification enzyme (ELA)
Species: Setaria viridis
Database: MapMan bin assignment (PLAZA 5.0)
Identifier: 11.6.3.1
Parent bin: Phytohormone action > gibberellin > modification and degradation

Genes assigned to this bin (6):
- LOC117863504 (cytochrome P450 714C2)
- LOC117846825 (cytochrome P450 714D1)
- LOC117838669 (cytochrome P450 714B3)
- LOC117834005 (cytochrome P450 714C3)
- LOC117867110 (cytochrome P450 714C3)
- LOC117863505 (cytochrome P450 714C3)
